One subsystem of Gut microbiome atlas model msp_0954, a genome-scale metabolic model of unclassified Sutterellaceae (metagenomic species pangenome msp_0954): 4 reactions.
The model file names no subsystems; reactions are grouped by the subsystem or pathway that their identifiers have in BiGG, VMH, KEGG or MetaCyc, so a group may be only a fragment of its pathway.

1. 5,6-dihydro-5-fluorouracil amidohydrolase, EC 3.5.2.2
   H2O + 5-Fluorodihydrouracil => H+ + 2-Fluoro-3-ureidopropionic acid  (cytosol)

2. 5-fluorouridine monophosphate:diphosphate, EC 2.4.2.10
   PRPP + 5-FU => PPi + 5-Fluorouridine monophosphate  (cytosol)

3. 6-thioinosine 5'-monophosphate:NAD+ oxidoreductase, EC 1.1.1.205
   H2O + NAD + 6-Thioinosine 5'-monophosphate <=> NADH + H+ + 6-Thioxanthine 5'-monophosphate  (cytosol)

4. 6-thioxanthine 5'-monophosphate:L-glutamine amido-ligase, EC 6.3.5.2
   PPi + AMP + L-Glutamate + H+ + 6-Thioguanosine monophosphate => H2O + ATP + L-Glutamine + 6-Thioxanthine 5'-monophosphate  (cytosol)

Subsystem: Drug metabolism - other enzymes